Heparin biosynthesis in Ciona savignyi

Class: Glycan metabolism. Proteins placed by automatic annotation (unreviewed entries).

Member: heparosan-N-sulfate-glucuronate 5-epimerase (EC 5.1.3.17). Genes: ENSCSAVG00000006006.1 (H2YXW5)
  [heparosan-N-sulfate](n) = [heparan-N-sulfate](n) [RHEA:20197]
Other members. Genes: ENSCSAVG00000001766.1 (H2YCA4)
